One subsystem of Chlorella Ohadii GEM (fayazsoleymani/c_ohadii_GEM), a genome-scale metabolic model of Chlorella ohadii: 6 reactions and 12 genes.

1. cysteinylglycine-(S) conjugate dipeptidase;[Cys-Gly]-S-conjugate dipeptidase, EC 3.4.13.23
   CPD-6262 + H2O → glycine + S-Substituted-L-Cysteines  (cytoplasm)
   Genes: KAI7842047.1 or KAI7842048.1

2. cysteine-S-conjugate beta-lyase;L-cysteine-S-conjugate thiol-lyase (deaminating pyruvate-forming);cystein-S-conjugate beta-lyase;cysteine conjugate beta-lyase, EC 4.4.1.13
   S-Substituted-L-Cysteines + H2O → ammonium + Thiols + pyruvate  (cytoplasm)
   Genes: KAI7845889.1

3. glutathione S-conjugate transport;glutathione-S conjugate export, EC 7.6.2.3
   ATP + H2O → H+ + ADP + phosphate + S-Substituted-Glutathione  (lysosomeVacuole)
   Genes: KAI7840454.1 or KAI7843221.1 or KAI7845349.1

4. glutathione S-transferase;glutathione transferase_mitochondrion, EC 2.5.1.18
   glutathione + RX → S-Substituted-Glutathione + HX  (mitochondrion)
   Genes: KAI7842176.1 or KAI7842899.1 or KAI7846419.1

5. glutathione S-conjugate carboxypeptidase;glutathione-S-conjugate glycine hydrolase, EC 3.4.17.25
   S-Substituted-Glutathione + H2O → S-Substituted-Glutamyl-Cysteine + glycine  (mitochondrion)
   Genes: KAI7836143.1 or KAI7846153.1

6. glutathione S-conjugate gamma-glutamate hydrolase;glutathioneS-conjugate gamma-glutamate hydrolase;glutathione-S-conjugate gamma-glutamate hydrolase;glutathione-S conjugate gamma-glutamyl hydrolase, EC 3.4.19.13
   S-Substituted-Glutathione + H2O → L-glutamate + CPD-6262  (mitochondrion)
   Genes: KAI7838520.1

Genes: KAI7836143.1, KAI7846153.1, KAI7842047.1, KAI7842048.1, KAI7845889.1, KAI7838520.1, KAI7840454.1, KAI7843221.1, KAI7845349.1, KAI7842176.1, KAI7842899.1, KAI7846419.1

Subsystem: glutathione-mediated detoxification II